allantoin degradation to glyoxylate II

Organism: Oryza punctata
Source: OpunctataCyc enzyme list, placed on PMN pathways by enzyme name (computationally predicted pathway/genome database)

Identifier: PWY-5692
Pathway class: Allantoin Degradation
Sub-pathways: allantoin degradation to ureidoglycolate II (ammonia producing)
Evidence in the reference record: experimental
References: PMID 10860551

Summary (from the reference record of this pathway):
As part of the allantoin degradation pathway, allantoate can be converted to S-ureidoglycolate in two routes. In one route (EC 3.5.3.4) the nitrogen is liberated as urea and in the other (EC 3.5.3.9) it is liberated as ammonia (the later route is performed in two steps, via the intermediate a (-)-ureidoglycine). In addition, there are two possible routes from S-ureidoglycolate to glyoxylate: In one route (EC 4.3.2.3) nitrogen is liberated as urea, and the other (EC 3.5.3.19) it is liberated as ammonia. There has been an ongoing debate which of these routes is used by the soy bean plant Glycine max. Early reports found that different cultivars were utilizing different routes [PMID 16664492, 16664133, 16665292, 16666035, 10944160]. Specifically, [PMID 16666035] reported that this plant is the first organism in which the whole pathway proceeds without production of urea, and this pathway is described here. It should be noted that a later study questioned this statement, suggesting that the previous investigations may have been misled by side effects of the enzyme inhibitor used. That study proposed that both cultivars are utilizing the same degradation pathway, in which the route from allantoate to S-ureidoglycolate involves the production of ammonia, while the conversion of S-ureidoglycolate to glyoxylate was carried out by EC 4.3.2.3, resulting in production of urea [PMID 15020640] (see allantoin degradation to glyoxylate III).

Reactions in order:
[allantoin degradation to ureidoglycolate II (ammonia producing)]
1. (S)-(+)-allantoin [out] + H+ [out] => (S)-(+)-allantoin [in] + H+ [in] (TRANS-RXN0-444; location: inner membrane (sensu Gram-negative Bacteria))
   no enzyme is linked to this step in the database
2. (S)-(+)-allantoin + H2O => H+ + allantoate (EC 3.5.2.5; ALLANTOINASE-RXN)
   enzyme: allantoinase, encoded by OPUNC04G27410
3. 2 H+ + allantoate + H2O => (S)-ureidoglycine + ammonium + CO2 (EC 3.5.3.9; ALLANTOATE-DEIMINASE-RXN)
   enzyme: allantoate amidohydrolase, encoded by OPUNC06G21710
4. (S)-ureidoglycine + H2O => (S)-ureidoglycolate + ammonium (EC 3.5.3.26; URUR-RXN)
   enzyme: (S)-ureidoglycine aminohydrolase, encoded by OPUNC07G13860
5. 2 H+ + H2O + (S)-ureidoglycolate => 2 ammonium + CO2 + glyoxylate (EC 3.5.1.116; UREIDOGLYCOLATE-HYDROLASE-RXN)
   enzyme: ureidoglycolate amidohydrolase, encoded by OPUNC12G16200

Genes (4): OPUNC04G27410, OPUNC06G21710, OPUNC07G13860, OPUNC12G16200
